A KEGG organism pathway
Organism: Talaromyces marneffei (Eukaryotes > Fungi > Ascomycetes > Eurotiomycetes)
Genes are placed on KEGG's reference pathway by orthology. The organism may not use every step.

Reaction sequence 1
Step 1: Acetyl-CoA <=> Acetoacetyl-CoA. 2 Acetyl-CoA <=> CoA + Acetoacetyl-CoA (R00238, EC 2.3.1.9). Catalysed by acetyl-CoA C-acetyltransferase: EYB26_007653, EYB26_000059.
Step 2: Acetoacetyl-CoA + Acetyl-CoA => (S)-3-Hydroxy-3-methylglutaryl-CoA. (S)-3-Hydroxy-3-methylglutaryl-CoA + CoA <=> Acetyl-CoA + H2O + Acetoacetyl-CoA (R01978, EC 2.3.3.10). Catalysed by hydroxymethylglutaryl-CoA synthase: EYB26_000174.
Step 3: (S)-3-Hydroxy-3-methylglutaryl-CoA => (R)-Mevalonate. (R)-Mevalonate + CoA + 2 NADP+ <=> (S)-3-Hydroxy-3-methylglutaryl-CoA + 2 NADPH + 2 H+ (R02082, EC 1.1.1.34). Catalysed by hydroxymethylglutaryl-CoA reductase (NADPH): EYB26_003456.
Step 4: (R)-Mevalonate => (R)-5-Phosphomevalonate. ATP + (R)-Mevalonate <=> ADP + (R)-5-Phosphomevalonate (R02245, EC 2.7.1.36). Catalysed by mevalonate kinase: EYB26_007112.
Step 5: (R)-5-Phosphomevalonate => (R)-5-Diphosphomevalonate. ATP + (R)-5-Phosphomevalonate <=> ADP + (R)-5-Diphosphomevalonate (R03245, EC 2.7.4.2). Catalysed by phosphomevalonate kinase: EYB26_005974.
Step 6: (R)-5-Diphosphomevalonate => Isopentenyl diphosphate. ATP + (R)-5-Diphosphomevalonate <=> ADP + Orthophosphate + Isopentenyl diphosphate + CO2 (R01121, EC 4.1.1.33). Catalysed by diphosphomevalonate decarboxylase: EYB26_001174.
Step 7: Isopentenyl diphosphate <=> Dimethylallyl diphosphate (R01123, EC 5.3.3.2). Catalysed by isopentenyl-diphosphate Delta-isomerase: EYB26_008406.

Reaction sequence 2
Step 1: Dimethylallyl diphosphate + Isopentenyl diphosphate => Geranyl diphosphate. Dimethylallyl diphosphate + Isopentenyl diphosphate <=> Diphosphate + Geranyl diphosphate (R01658, EC 2.5.1.1). Catalysed by farnesyl diphosphate synthase: EYB26_004152; geranylgeranyl diphosphate synthase, type III: EYB26_002933.
Step 2: Geranyl diphosphate + Isopentenyl diphosphate => trans,trans-Farnesyl diphosphate. Geranyl diphosphate + Isopentenyl diphosphate <=> Diphosphate + trans,trans-Farnesyl diphosphate (R02003, EC 2.5.1.10). Catalysed by farnesyl diphosphate synthase: EYB26_004152; geranylgeranyl diphosphate synthase, type III: EYB26_002933.
Step 3: trans,trans-Farnesyl diphosphate + Isopentenyl diphosphate => Geranylgeranyl diphosphate. trans,trans-Farnesyl diphosphate + Isopentenyl diphosphate <=> Diphosphate + Geranylgeranyl diphosphate (R02061, EC 2.5.1.29). Catalysed by geranylgeranyl diphosphate synthase, type III: EYB26_002933.

Further reactions
* trans,trans-Farnesyl diphosphate => ditrans,polycis-Polyprenyl diphosphate. trans,trans-Farnesyl diphosphate + n Isopentenyl diphosphate <=> ditrans,polycis-Polyprenyl diphosphate + n Diphosphate (R05556, EC 2.5.1.87). Catalysed by ditrans,polycis-polyprenyl diphosphate synthase: EYB26_005355; dehydrodolichyl diphosphate syntase complex subunit NUS1: EYB26_007614.
* trans,trans-Farnesyl diphosphate => all-trans-Hexaprenyl diphosphate. trans,trans-Farnesyl diphosphate + 3 Isopentenyl diphosphate <=> all-trans-Hexaprenyl diphosphate + 3 Diphosphate (R09245, EC 2.5.1.83). Catalysed by hexaprenyl diphosphate synthase: EYB26_009001.
* trans,trans-Farnesyl diphosphate => S-Farnesyl protein. trans,trans-Farnesyl diphosphate + Protein-cysteine <=> S-Farnesyl protein + Diphosphate (R09844, EC 2.5.1.58). Catalysed by protein farnesyltransferase subunit beta: EYB26_005237; protein farnesyltransferase/geranylgeranyltransferase type-1 subunit alpha: EYB26_007109.
* S-Farnesyl protein => Protein C-terminal S-farnesyl-L-cysteine. S-Farnesyl protein + H2O <=> Protein C-terminal S-farnesyl-L-cysteine + Peptide (R09845, EC 3.4.24.84). Catalysed by STE24 endopeptidase: EYB26_007134; intramembrane prenyl-peptidase: EYB26_009656.
* Protein C-terminal S-farnesyl-L-cysteine => Protein C-terminal S-farnesyl-L-cysteine methyl ester. S-Adenosyl-L-methionine + Protein C-terminal S-farnesyl-L-cysteine <=> S-Adenosyl-L-homocysteine + Protein C-terminal S-farnesyl-L-cysteine methyl ester (R04496, EC 2.1.1.100). Catalysed by protein-S-isoprenylcysteine O-methyltransferase: EYB26_005728.
* Farnesylcysteine => 2-trans,6-trans-Farnesal. Farnesylcysteine + Oxygen + H2O <=> 2-trans,6-trans-Farnesal + L-Cysteine + Hydrogen peroxide (R09562, EC 1.8.3.5, 1.8.3.6). Catalysed by prenylcysteine oxidase / farnesylcysteine lyase: EYB26_003263.
* Geranylgeranyl diphosphate => all-trans-Hexaprenyl diphosphate. Geranylgeranyl diphosphate + 2 Isopentenyl diphosphate <=> all-trans-Hexaprenyl diphosphate + 2 Diphosphate (R09246, EC 2.5.1.82). Catalysed by hexaprenyl diphosphate synthase: EYB26_009001.

This pathway is Terpenoid backbone biosynthesis - Talaromyces marneffei.
KEGG pathway tmf00900
Class: Metabolism > Metabolism of terpenoids and polyketides

Terpenoids, also known as isoprenoids, are a large class of natural products consisting of isoprene (C5) units. There are two biosynthetic pathways, the mevalonate pathway and the non-mevalonate pathway or the MEP/DOXP pathway, for the terpenoid building blocks: isopentenyl diphosphate (IPP) and dimethylallyl diphosphate (DMAPP). The action of prenyltransferases then generates higher-order building blocks: geranyl diphosphate (GPP), farsenyl diphosphate (FPP), and geranylgeranyl diphosphate (GGPP), which are the precursors of monoterpenoids (C10), sesquiterpenoids (C15), and diterpenoids (C20), respectively. Condensation of these building blocks gives rise to the precursors of sterols (C30) and carotenoids (C40). The MEP/DOXP pathway is absent in higher animals and fungi, but in green plants the MEP/DOXP and mevalonate pathways co-exist in separate cellular compartments. The MEP/DOXP pathway, operating in the plastids, is responsible for the formation of essential oil monoterpenes and linalyl acetate, some sesquiterpenes, diterpenes, and carotenoids and phytol. The mevalonate pathway, operating in the cytosol, gives rise to triterpenes, sterols, and most sesquiterpenes.

Modules complete in this genome
* C10-C20 isoprenoid biosynthesis, non-plant eukaryotes (M00367)
* C5 isoprenoid biosynthesis, mevalonate pathway (M00095)
